A KEGG organism pathway
Organism: Frankliniella occidentalis (western flower thrips) (Eukaryotes > Animals > Insects > other Insecta)
Derived from the reference map by orthology, which does not show that the pathway is active here.

Reactions:
* Pyruvate + Thiamin diphosphate => 2-(alpha-Hydroxyethyl)thiamine diphosphate. Pyruvate + Thiamin diphosphate <=> 2-(alpha-Hydroxyethyl)thiamine diphosphate + CO2 (R00014, EC 1.2.4.1). Catalysed by pyruvate dehydrogenase E1 component subunit alpha: 113210287, 113210289; pyruvate dehydrogenase E1 component subunit beta: Pdhb (113204862).
* 2-(alpha-Hydroxyethyl)thiamine diphosphate + Enzyme N6-(lipoyl)lysine <=> [Dihydrolipoyllysine-residue acetyltransferase] S-acetyldihydrolipoyllysine + Thiamin diphosphate (R03270, EC 1.2.4.1). Catalysed by pyruvate dehydrogenase E1 component subunit alpha: 113210287, 113210289; pyruvate dehydrogenase E1 component subunit beta: Pdhb.
* Enzyme N6-(dihydrolipoyl)lysine <=> Enzyme N6-(lipoyl)lysine. Enzyme N6-(dihydrolipoyl)lysine + NAD+ <=> Enzyme N6-(lipoyl)lysine + NADH + H+ (R07618, EC 1.8.1.4). Catalysed by dihydrolipoyl dehydrogenase: 113213499.
* (S)-Malate <=> Pyruvate + CO2. (S)-Malate + NADP+ <=> Pyruvate + CO2 + NADPH + H+ (R00216, EC 1.1.1.40). Catalysed by malate dehydrogenase (oxaloacetate-decarboxylating)(NADP+): 113207979, 113211055.
* Oxaloacetate <=> (S)-Malate. (S)-Malate + NAD+ <=> Oxaloacetate + NADH + H+ (R00342, EC 1.1.1.37). Catalysed by malate dehydrogenase: Mdh1 (113214741); malate dehydrogenase: Mdh2 (113208789).
* Phosphoenolpyruvate => Pyruvate. ATP + Pyruvate <=> ADP + Phosphoenolpyruvate (R00200, EC 2.7.1.40). Catalysed by pyruvate kinase: 113205339.
* Acetate <=> Acetyl adenylate. ATP + Acetate <=> Diphosphate + Acetyl adenylate (R00316, EC 6.2.1.1). Catalysed by acetyl-CoA synthetase: AcCoAS (113215271).
* Acetyl adenylate <=> Acetyl-CoA. Acetyl adenylate + CoA <=> AMP + Acetyl-CoA (R00236, EC 6.2.1.1). Catalysed by acetyl-CoA synthetase: AcCoAS.
* Acetyl-CoA => Acetoacetyl-CoA. 2 Acetyl-CoA <=> CoA + Acetoacetyl-CoA (R00238, EC 2.3.1.9). Catalysed by acetyl-CoA C-acetyltransferase: 113203954, 113210204, Acat1 (113211280).
* Pyruvate => Oxaloacetate. ATP + Pyruvate + HCO3- <=> ADP + Orthophosphate + Oxaloacetate (R00344, EC 6.4.1.1). Catalysed by pyruvate carboxylase: PCB (113202510).
* Acetyl-CoA => Malonyl-CoA. ATP + Acetyl-CoA + HCO3- <=> ADP + Orthophosphate + Malonyl-CoA (R00742, EC 6.4.1.2). Catalysed by acetyl-CoA carboxylase / biotin carboxylase 1: ACC (113213728).
* Phosphoenolpyruvate => Pyruvate. Nucleoside triphosphate + Pyruvate <=> NDP + Phosphoenolpyruvate (R02320, EC 2.7.1.40). Catalysed by pyruvate kinase: 113205339.
* Oxaloacetate <=> Phosphoenolpyruvate. GTP + Oxaloacetate <=> GDP + Phosphoenolpyruvate + CO2 (R00431, EC 4.1.1.32). Catalysed by phosphoenolpyruvate carboxykinase (GTP): 113208468.
* Oxaloacetate <=> Phosphoenolpyruvate. ITP + Oxaloacetate <=> IDP + Phosphoenolpyruvate + CO2 (R00726, EC 4.1.1.32). Catalysed by phosphoenolpyruvate carboxykinase (GTP): 113208468.
* (S)-Malate <=> Fumarate. (S)-Malate <=> Fumarate + H2O (R01082, EC 4.2.1.2). Catalysed by fumarate hydratase, class II: 113211942.
* (S)-Lactate <=> Pyruvate. (S)-Lactate + NAD+ <=> Pyruvate + NADH + H+ (R00703, EC 1.1.1.27). Catalysed by L-lactate dehydrogenase: 113216680.
* Ethanol <=> Acetaldehyde. Ethanol + NADP+ <=> Acetaldehyde + NADPH + H+ (R00746, EC 1.1.1.2). Catalysed by alcohol dehydrogenase (NADP+): 113204530, 113204531, 113204541, 113205171, 113207179, 113208349, 113218238.
* Acetaldehyde <=> Acetate. Acetaldehyde + NAD+ + H2O <=> Acetate + NADH + H+ (R00710, EC 1.2.1.3). Catalysed by aldehyde dehydrogenase (NAD+): Aldh (113202362), 113206847, 113218250; aldehyde dehydrogenase family 7 member A1: Aldh7A1 (113204404).
* Ethanol <=> Acetaldehyde. Ethanol + NAD+ <=> Acetaldehyde + NADH + H+ (R00754, EC 1.1.1.1). Catalysed by S-(hydroxymethyl)glutathione dehydrogenase / alcohol dehydrogenase: 113211723, 113211724.
* (R)-S-Lactoylglutathione => (R)-Lactate. (R)-S-Lactoylglutathione + H2O <=> Glutathione + (R)-Lactate (R01736, EC 3.1.2.6). Catalysed by hydroxyacylglutathione hydrolase: tzn (113202121).
* (R)-Lactaldehyde <=> Methylglyoxal. (R)-Lactaldehyde + NAD+ <=> Methylglyoxal + NADH + H+ (R02527, EC 1.1.1.79). Catalysed by glyoxylate/hydroxypyruvate reductase: 113204171.
* (R)-S-Lactoylglutathione <=> Methylglyoxal. (R)-S-Lactoylglutathione <=> Glutathione + Methylglyoxal (R02530, EC 4.4.1.5). Catalysed by lactoylglutathione lyase: Glo1 (113209754).

The pathway described above: Pyruvate metabolism - Frankliniella occidentalis (western flower thrips)
KEGG pathway foc00620
Class: Metabolism > Carbohydrate metabolism
